FoF1-type ATP synthase in Prosthecochloris aestuarii DSM 271

Genome GCF_000020625.1 (Chlorobiota); 9 of 12 orthologous groups present.

- AtpA, FoF1-type ATP synthase, alpha subunit (COG0056; EC 7.1.2.2): PAES_RS01295 (WP_012504856.1, 526 aa), PAES_RS04505 (WP_012505475.1, 508 aa)
  ATP + H2O + 4 H(+)(in) = ADP + phosphate + 5 H(+)(out)
- AtpD, FoF1-type ATP synthase, beta subunit (COG0055; EC 7.1.2.2): PAES_RS00250 (WP_012504653.1, 462 aa), PAES_RS04470 (WP_208597051.1, 488 aa)
  ATP + H2O + 4 H(+)(in) = ADP + phosphate + 5 H(+)(out)
- AtpG, FoF1-type ATP synthase, gamma subunit (COG0224; EC 7.1.2.2): PAES_RS01300 (WP_012504857.1, 292 aa), PAES_RS04510 (WP_012505476.1, 292 aa)
  ATP + H2O + 4 H(+)(in) = ADP + phosphate + 5 H(+)(out)
- AtpH, FoF1-type ATP synthase, delta subunit (COG0712; EC 7.1.2.2): PAES_RS11160 (WP_012506775.1, 180 aa)
  ATP + H2O + 4 H(+)(in) = ADP + phosphate + 5 H(+)(out)
- AtpC, FoF1-type ATP synthase, epsilon subunit (COG0355; EC 7.1.2.2): PAES_RS00245 (WP_012504652.1, 88 aa), PAES_RS04475 (WP_244148025.1, 135 aa)
  ATP + H2O + 4 H(+)(in) = ADP + phosphate + 5 H(+)(out)
- AtpB, FoF1-type ATP synthase, membrane subunit a (COG0356; EC 7.1.2.2): PAES_RS04490 (WP_012505472.1, 223 aa), PAES_RS11175 (WP_012506778.1, 324 aa)
  ATP + H2O + 4 H(+)(in) = ADP + phosphate + 5 H(+)(out)
- AtpF, FoF1-type ATP synthase, membrane subunit b or b' (COG0711; EC 7.1.2.2): PAES_RS04500 (WP_012505474.1, 253 aa), PAES_RS11165 (WP_012506776.1, 175 aa)
  ATP + H2O + 4 H(+)(in) = ADP + phosphate + 5 H(+)(out)
- AtpE, FoF1-type ATP synthase, membrane subunit c/Archaeal/vacuolar-type H+-ATPase, subunit K (COG0636; EC 7.1.2.2): PAES_RS04495 (WP_012505473.1, 95 aa), PAES_RS11170 (WP_012506777.1, 78 aa)
  ATP + H2O + 4 H(+)(in) = ADP + phosphate + 5 H(+)(out)
- AtpR, Na+-translocating membrane ATPase (N-ATPase) assembly subunit AtpR (COG5757; EC 7.1.2.2): PAES_RS04485 (WP_049753726.1, 105 aa)
  ATP + H2O + 4 H(+)(in) = ADP + phosphate + 5 H(+)(out)
Not found in this genome: AtpI (COG3312), AtpZ (COG5336), Atp1 (COG5756)
